Coenzyme A biosynthesis in Pedobacter kyungheensis

Class: Cofactor biosynthesis. Proteins placed by automatic annotation (unreviewed entries).

Sub-pathway: CoA from (R)-pantothenate
Step 1 of 5: pantothenate kinase (EC 2.7.1.33). Genes: coaX (OC25_11330, A0A0C1FQ30)
  (R)-pantothenate + ATP = (R)-4'-phosphopantothenate + ADP + H(+) [RHEA:16373]
Step 3 of 5: phosphopantothenoylcysteine decarboxylase (EC 4.1.1.36); phosphopantothenate--cysteine ligase (CTP) (EC 6.3.2.5). Genes: coaBC (OC25_15185, A0A0C1FMP9)
  N-[(R)-4-phosphopantothenoyl]-L-cysteine + H(+) = (R)-4'-phosphopantetheine + CO2 [RHEA:16793]
  (R)-4'-phosphopantothenate + L-cysteine + CTP = N-[(R)-4-phosphopantothenoyl]-L-cysteine + CMP + diphosphate + H(+) [RHEA:19397]
Step 4 of 5: pantetheine-phosphate adenylyltransferase (EC 2.7.7.3). Genes: coaD (OC25_17385, A0A0C1FHG9)
  (R)-4'-phosphopantetheine + ATP + H(+) = 3'-dephospho-CoA + diphosphate [RHEA:19801]
Step 5 of 5: dephospho-CoA kinase (EC 2.7.1.24). Genes: coaE (OC25_21160, A0A0C1D3P4)
  3'-dephospho-CoA + ATP = ADP + CoA + H(+) [RHEA:18245]
